Pathway: beta-Lactam resistance - Aequoribacter fuscus
KEGG pathway afus01501
Organism: Aequoribacter fuscus (Prokaryotes > Bacteria > other Gammaproteobacteria > Aequoribacter)
Derived from the reference map by orthology, which does not show that the pathway is active here.
Class: Human Diseases > Drug resistance: antimicrobial

## Interactions and regulation (reference wiring, genes placed by orthology)
  Key: -> activation, -| inhibition, => induced expression, =| repressed expression, --- binding, -+- dissociation, ..> indirect effect, -/- lost interaction, ... state change.
  bla -| beta-Lactam antibiotics
  beta-Lactam antibiotics -| EYZ66_13240 [mrcA]; mrdA; EYZ66_10735 [ftsI]; the complex of EYZ66_01715 [acrB]/EYZ66_12040 [acrB] + EYZ66_01710 [acrA]/EYZ66_08410 [acrA]/EYZ66_12035 [acrA] + EYZ66_00285 [tolC]
  beta-Lactam antibiotics -> EYZ66_04615 [ampG]; EYZ66_01645 [oppA] group (EYZ66_01645 [oppA], EYZ66_01640 [oppB], EYZ66_01635 [oppC], EYZ66_01630 [oppF]) (indirect effect)

## Genes
  EYZ66_04615: MFS transporter [K08218]
  EYZ66_01645: peptide ABC transporter substrate-binding protein [K15580]
  EYZ66_01640: ABC transporter permease subunit [K15581]
  EYZ66_01635: ABC transporter permease [K15582]
  EYZ66_01630: ABC transporter ATP-binding protein [K10823, K15583]
  bla (EYZ66_08365): class A beta-lactamase [K17836; EC 3.5.2.6]
  EYZ66_01710: efflux RND transporter periplasmic adaptor subunit [K03585]
  EYZ66_08410: efflux RND transporter periplasmic adaptor subunit [K03585]
  EYZ66_12035: efflux RND transporter periplasmic adaptor subunit [K03585]
  EYZ66_01715: efflux RND transporter permease subunit [K18138]
  EYZ66_12040: multidrug efflux protein [K18138]
  EYZ66_00285: hypothetical protein [K12340]
  EYZ66_13240: penicillin-binding protein 1A [K05366; EC 2.4.99.28, 3.4.16.4]
  mrdA (EYZ66_02175): penicillin-binding protein 2 [K05515; EC 3.4.16.4]
  EYZ66_10735: penicillin-binding protein 2 [K03587; EC 3.4.16.4]
